Clusters of the STRING functional association network
Organism: Aegilops tauschii

Mixed, incl. Mitochondrial ribosome, and Ribosomal protein S3, mitochondrial, plant: A0A452YDX7 (Uncharacterized protein); A0A452YRC5 (50S ribosomal protein L35); A0A452Z3Z7 (Uncharacterized protein); A0A452ZWH5 (Uncharacterized protein); A0A453AGU7 (Ribosomal_L30 domain-containing protein); A0A453ARQ3 (Uncharacterized protein); A0A453B577 (Uncharacterized protein); A0A453DJM0 (Uncharacterized protein); A0A453DTA2 (Ribosomal_S10 domain-containing protein); A0A453E348 (Uncharacterized protein); A0A453EGA3 (IGR domain-containing protein); A0A453ETU3 (Ribosomal_S3_C domain-containing protein); A0A453F8R9 (Uncharacterized protein); A0A453FR06 (Uncharacterized protein); A0A453FWT0 (Uncharacterized protein); A0A453G5J4 (Uncharacterized protein); A0A453GPH5 (Uncharacterized protein); A0A453HQJ2 (KOW domain-containing protein); A0A453IV85 (Uncharacterized protein); A0A453JNN6 (Uncharacterized protein); A0A453L7C0 (Uncharacterized protein); A0A453LE82 (Uncharacterized protein); A0A453MLS8 (Uncharacterized protein); A0A453P077 (Uncharacterized protein); A0A453QIA5 (Uncharacterized protein); A0A453R515 (Uncharacterized protein); A0A453REH9 (Uncharacterized protein)
Mostly uncharacterized, incl. Organellar large ribosomal subunit, and Ribosomal protein L35: A0A452YDX7 (Uncharacterized protein); A0A452YRC5 (50S ribosomal protein L35); A0A452ZWH5 (Uncharacterized protein); A0A453AGU7 (Ribosomal_L30 domain-containing protein); A0A453ARQ3 (Uncharacterized protein); A0A453B577 (Uncharacterized protein); A0A453EGA3 (IGR domain-containing protein); A0A453ETU3 (Ribosomal_S3_C domain-containing protein); A0A453FR06 (Uncharacterized protein); A0A453FWT0 (Uncharacterized protein); A0A453G5J4 (Uncharacterized protein); A0A453GPH5 (Uncharacterized protein); A0A453HQJ2 (KOW domain-containing protein); A0A453IV85 (Uncharacterized protein); A0A453JNN6 (Uncharacterized protein); A0A453L7C0 (Uncharacterized protein); A0A453LE82 (Uncharacterized protein); A0A453MLS8 (Uncharacterized protein); A0A453P077 (Uncharacterized protein); A0A453QIA5 (Uncharacterized protein); A0A453R515 (Uncharacterized protein); A0A453REH9 (Uncharacterized protein)
Mostly uncharacterized, incl. 30S ribosomal protein, and Ribosomal protein L24: A0A452YDX7 (Uncharacterized protein); A0A452ZWH5 (Uncharacterized protein); A0A453AGU7 (Ribosomal_L30 domain-containing protein); A0A453ARQ3 (Uncharacterized protein); A0A453B577 (Uncharacterized protein); A0A453EGA3 (IGR domain-containing protein); A0A453FR06 (Uncharacterized protein); A0A453FWT0 (Uncharacterized protein); A0A453G5J4 (Uncharacterized protein); A0A453HQJ2 (KOW domain-containing protein); A0A453IV85 (Uncharacterized protein); A0A453JNN6 (Uncharacterized protein); A0A453L7C0 (Uncharacterized protein); A0A453LE82 (Uncharacterized protein); A0A453MLS8 (Uncharacterized protein); A0A453P077 (Uncharacterized protein); A0A453QIA5 (Uncharacterized protein)
Mixed, incl. 30S ribosomal protein, and Ribosomal L32p protein family: A0A453ARQ3 (Uncharacterized protein); A0A453B577 (Uncharacterized protein); A0A453FR06 (Uncharacterized protein); A0A453G5J4 (Uncharacterized protein); A0A453IV85 (Uncharacterized protein); A0A453JNN6 (Uncharacterized protein); A0A453L7C0 (Uncharacterized protein); A0A453LE82 (Uncharacterized protein); A0A453MLS8 (Uncharacterized protein); A0A453QIA5 (Uncharacterized protein)
Mixed, incl. 30S ribosomal protein, and Ribosomal protein S21: A0A453ARQ3 (Uncharacterized protein); A0A453FR06 (Uncharacterized protein); A0A453JNN6 (Uncharacterized protein); A0A453LE82 (Uncharacterized protein); A0A453MLS8 (Uncharacterized protein)
Mixed, incl. Ribosomal protein L24, and 39S ribosomal protein L40, mitochondrial: A0A452YDX7 (Uncharacterized protein); A0A452ZWH5 (Uncharacterized protein); A0A453AGU7 (Ribosomal_L30 domain-containing protein); A0A453EGA3 (IGR domain-containing protein); A0A453FWT0 (Uncharacterized protein); A0A453HQJ2 (KOW domain-containing protein); A0A453P077 (Uncharacterized protein)
Heavy metal-associated isoprenylated plant protein 47, and Preribosome, small subunit precursor: A0A453BTK1 (Uncharacterized protein); A0A453C6I3 (Uncharacterized protein); A0A453C6J5 (Uncharacterized protein); A0A453K229 (Uncharacterized protein); A0A453M2Y6 (Uncharacterized protein)
Mostly uncharacterized, incl. 39S ribosomal protein L40, mitochondrial, and IGR protein motif: A0A452XUP9 (Uncharacterized protein); A0A453G8Q1 (Uncharacterized protein); A0A453H4N7 (Uncharacterized protein); A0A453H6T4 (Uncharacterized protein); A0A453HQW7 (Uncharacterized protein); A0A453KF81 (Ribosomal_S10 domain-containing protein); A0A453LBN4 (Rab-GAP TBC domain-containing protein); A0A453LLS1 (CX9C domain-containing protein); A0A453MFC1 (Uncharacterized protein); A0A453MUM6 (IGR domain-containing protein); A0A453PF23 (Ribosomal_S3_C domain-containing protein)
Mixed, incl. IGR protein motif, and Ribosomal protein MRP10, mitochondrial: A0A452XUP9 (Uncharacterized protein); A0A453H6T4 (Uncharacterized protein); A0A453HQW7 (Uncharacterized protein); A0A453LLS1 (CX9C domain-containing protein); A0A453MUM6 (IGR domain-containing protein)
Mixed, incl. IGR protein motif, and mRNA 5-UTR binding: A0A452XP55 (Uncharacterized protein); A0A453CYB2 (Uncharacterized protein); A0A453EMD9 (Uncharacterized protein); A0A453H7D2 (IGR domain-containing protein); A0A453SK55 (Uncharacterized protein)
Mixed, incl. RIO-like kinase, and Methyltransferase domain 25: A0A453AYA9 (Methyltransf_25 domain-containing protein); A0A453EXN1 (Protein kinase domain-containing protein); A0A453JEA0 (Protein kinase domain-containing protein); A0A453QM98 (Uncharacterized protein); A0A453RMM1 (Serine/threonine-protein kinase RIO1); A0A453S2Z8 (Protein kinase domain-containing protein)
Ribosomal protein L5, and ATP synthase, F0 complex, subunit B/MI25: A0A452Y6N3 (Intron_maturas2 domain-containing protein); A0A452Y6P6 (Intron_maturas2 domain-containing protein); A0A452YQA9 (Uncharacterized protein); A0A453B7D1 (Uncharacterized protein); A0A453BCZ5 (Uncharacterized protein); A0A453D7Q0 (Uncharacterized protein); A0A453D7T1 (Uncharacterized protein); A0A453E7R8 (Uncharacterized protein); A0A453HTI1 (Intron_maturas2 domain-containing protein); A0A453HTJ2 (Uncharacterized protein); A0A453IKI5 (Uncharacterized protein); A0A453RI90 (Intron_maturas2 domain-containing protein)
Ribosomal protein L5, and ATP synthase, F0 complex, subunit B/MI25: A0A452Y6P6 (Intron_maturas2 domain-containing protein); A0A453B7D1 (Uncharacterized protein); A0A453D7Q0 (Uncharacterized protein); A0A453D7T1 (Uncharacterized protein); A0A453E7R8 (Uncharacterized protein); A0A453RI90 (Intron_maturas2 domain-containing protein)
Cytochrome complex assembly: A0A452XD91 (Uncharacterized protein); A0A452XDH4 (Uncharacterized protein); A0A452XE24 (Cytochrom_C_asm domain-containing protein); A0A452XEU1 (Cytochrom_C_asm domain-containing protein); A0A452XF10 (Cytochrom_C_asm domain-containing protein); A0A452XGM3 (Cytochrom_C_asm domain-containing protein); A0A452Y6N7 (Uncharacterized protein); A0A452Y6P1 (Uncharacterized protein); A0A452YAD6 (Cytochrom_C_asm domain-containing protein); A0A452Z3Y9 (Uncharacterized protein); A0A452Z3Z5 (Uncharacterized protein); A0A452ZER9 (Cytochrome c-type biogenesis protein); A0A453AWE2 (Uncharacterized protein); A0A453BL40 (Cytochrom_C_asm domain-containing protein); A0A453C7F6 (Uncharacterized protein); A0A453E2G0 (Cytochrom_C_asm domain-containing protein); A0A453E4V1 (Uncharacterized protein); A0A453E5J4 (Uncharacterized protein); A0A453ETW6 (Uncharacterized protein); A0A453EUK4 (Uncharacterized protein); A0A453H326 (Uncharacterized protein); A0A453HPZ7 (Cytochrom_C_asm domain-containing protein); A0A453HUB4 (Cytochrom_C_asm domain-containing protein); A0A453HUW4 (Cytochrom_C_asm domain-containing protein); A0A453I051 (Uncharacterized protein); A0A453I065 (Uncharacterized protein); A0A453I0I7 (Uncharacterized protein); A0A453I0J2 (Cytochrom_C_asm domain-containing protein); A0A453I7Q7 (Uncharacterized protein); A0A453IKT1 (Cytochrom_C_asm domain-containing protein); A0A453JU35 (Uncharacterized protein); A0A453KTJ8 (Uncharacterized protein); A0A453LY61 (Uncharacterized protein); A0A453LYZ2 (Uncharacterized protein); A0A453MEM0 (Uncharacterized protein); A0A453NTI8 (Uncharacterized protein); A0A453P263 (Uncharacterized protein); A0A453P280 (Cytochrom_C_asm domain-containing protein); A0A453PS71 (Uncharacterized protein); A0A453PS82 (Uncharacterized protein); A0A453PTQ2 (CcmF_C domain-containing protein); A0A453RUH7 (Uncharacterized protein); A0A453SKE0 (Uncharacterized protein)
Heme transport, and Cytochrome c biogenesis CcmF C-terminal-like mitochondrial protein: A0A452XD91 (Uncharacterized protein); A0A452XDH4 (Uncharacterized protein); A0A452XE24 (Cytochrom_C_asm domain-containing protein); A0A452XEU1 (Cytochrom_C_asm domain-containing protein); A0A452XF10 (Cytochrom_C_asm domain-containing protein); A0A452Y6P1 (Uncharacterized protein); A0A452YAD6 (Cytochrom_C_asm domain-containing protein); A0A452Z3Y9 (Uncharacterized protein); A0A452Z3Z5 (Uncharacterized protein); A0A452ZER9 (Cytochrome c-type biogenesis protein); A0A453AWE2 (Uncharacterized protein); A0A453BL40 (Cytochrom_C_asm domain-containing protein); A0A453C7F6 (Uncharacterized protein); A0A453E2G0 (Cytochrom_C_asm domain-containing protein); A0A453E4V1 (Uncharacterized protein); A0A453E5J4 (Uncharacterized protein); A0A453EUK4 (Uncharacterized protein); A0A453H326 (Uncharacterized protein); A0A453HPZ7 (Cytochrom_C_asm domain-containing protein); A0A453HUB4 (Cytochrom_C_asm domain-containing protein); A0A453I051 (Uncharacterized protein); A0A453I065 (Uncharacterized protein); A0A453I0I7 (Uncharacterized protein); A0A453I0J2 (Cytochrom_C_asm domain-containing protein); A0A453I7Q7 (Uncharacterized protein); A0A453IKT1 (Cytochrom_C_asm domain-containing protein); A0A453JU35 (Uncharacterized protein); A0A453KTJ8 (Uncharacterized protein); A0A453LY61 (Uncharacterized protein); A0A453LYZ2 (Uncharacterized protein); A0A453MEM0 (Uncharacterized protein); A0A453NTI8 (Uncharacterized protein); A0A453P263 (Uncharacterized protein); A0A453P280 (Cytochrom_C_asm domain-containing protein); A0A453PTQ2 (CcmF_C domain-containing protein); A0A453RUH7 (Uncharacterized protein); A0A453SKE0 (Uncharacterized protein)
Heme transport, and Cytochrome c biogenesis CcmF C-terminal-like mitochondrial protein: A0A452XD91 (Uncharacterized protein); A0A452XDH4 (Uncharacterized protein); A0A452XE24 (Cytochrom_C_asm domain-containing protein); A0A452XF10 (Cytochrom_C_asm domain-containing protein); A0A452YAD6 (Cytochrom_C_asm domain-containing protein); A0A452Z3Z5 (Uncharacterized protein); A0A452ZER9 (Cytochrome c-type biogenesis protein); A0A453BL40 (Cytochrom_C_asm domain-containing protein); A0A453C7F6 (Uncharacterized protein); A0A453E2G0 (Cytochrom_C_asm domain-containing protein); A0A453E4V1 (Uncharacterized protein); A0A453EUK4 (Uncharacterized protein); A0A453H326 (Uncharacterized protein); A0A453HPZ7 (Cytochrom_C_asm domain-containing protein); A0A453I065 (Uncharacterized protein); A0A453I0J2 (Cytochrom_C_asm domain-containing protein); A0A453IKT1 (Cytochrom_C_asm domain-containing protein); A0A453KTJ8 (Uncharacterized protein); A0A453LY61 (Uncharacterized protein); A0A453LYZ2 (Uncharacterized protein); A0A453NTI8 (Uncharacterized protein); A0A453P263 (Uncharacterized protein); A0A453P280 (Cytochrom_C_asm domain-containing protein); A0A453PTQ2 (CcmF_C domain-containing protein); A0A453SKE0 (Uncharacterized protein)
Cytochrome c-type biogenesis protein CcmC, and Cytochrome c biogenesis CcmF C-terminal-like mitochondrial protein: A0A452XD91 (Uncharacterized protein); A0A452XDH4 (Uncharacterized protein); A0A452XE24 (Cytochrom_C_asm domain-containing protein); A0A452ZER9 (Cytochrome c-type biogenesis protein); A0A453BL40 (Cytochrom_C_asm domain-containing protein); A0A453E2G0 (Cytochrom_C_asm domain-containing protein); A0A453E4V1 (Uncharacterized protein); A0A453EUK4 (Uncharacterized protein); A0A453H326 (Uncharacterized protein); A0A453HPZ7 (Cytochrom_C_asm domain-containing protein); A0A453I0J2 (Cytochrom_C_asm domain-containing protein); A0A453IKT1 (Cytochrom_C_asm domain-containing protein); A0A453KTJ8 (Uncharacterized protein); A0A453LY61 (Uncharacterized protein); A0A453P280 (Cytochrom_C_asm domain-containing protein); A0A453PTQ2 (CcmF_C domain-containing protein); A0A453SKE0 (Uncharacterized protein)
Cytochrome c assembly protein, and Cytochrome c biogenesis CcmF C-terminal-like mitochondrial protein: A0A452XD91 (Uncharacterized protein); A0A452XE24 (Cytochrom_C_asm domain-containing protein); A0A452ZER9 (Cytochrome c-type biogenesis protein); A0A453BL40 (Cytochrom_C_asm domain-containing protein); A0A453E2G0 (Cytochrom_C_asm domain-containing protein); A0A453H326 (Uncharacterized protein); A0A453HPZ7 (Cytochrom_C_asm domain-containing protein); A0A453I0J2 (Cytochrom_C_asm domain-containing protein); A0A453LY61 (Uncharacterized protein); A0A453PTQ2 (CcmF_C domain-containing protein); A0A453SKE0 (Uncharacterized protein)
CcmH/CycL/Ccl2/NrfF family, and Cytochrome c assembly protein: A0A452XE24 (Cytochrom_C_asm domain-containing protein); A0A452ZER9 (Cytochrome c-type biogenesis protein); A0A453BL40 (Cytochrom_C_asm domain-containing protein); A0A453HPZ7 (Cytochrom_C_asm domain-containing protein); A0A453I0J2 (Cytochrom_C_asm domain-containing protein)
Sec-independent periplasmic protein translocase TatC, and Cytochrome c-type biogenesis protein CcmC: A0A452XEU1 (Cytochrom_C_asm domain-containing protein); A0A452Y6P1 (Uncharacterized protein); A0A453AWE2 (Uncharacterized protein); A0A453I051 (Uncharacterized protein); A0A453I0I7 (Uncharacterized protein); A0A453I7Q7 (Uncharacterized protein); A0A453JU35 (Uncharacterized protein); A0A453RUH7 (Uncharacterized protein)
Sec-independent protein translocase protein (TatC), and DYW domain: A0A453IMI6 (Uncharacterized protein); A0A453JXH8 (Uncharacterized protein); A0A453L2C0 (DYW_deaminase domain-containing protein); A0A453RK64 (DYW_deaminase domain-containing protein); A0A453T819 (Uncharacterized protein)
Mixed, incl. Maltodextrin water dikinase, and Cytochrome c-type biogenesis: A0A452Y519 (Protein kinase domain-containing protein); A0A452ZLR4 (PPDK_N domain-containing protein); A0A453B570 (Protein kinase domain-containing protein); A0A453C8P5 (Uncharacterized protein); A0A453E2A7 (Cytochrom_C_asm domain-containing protein); A0A453FBD9 (Hydrolase_4 domain-containing protein); A0A453FHI7 (Uncharacterized protein); A0A453KXL8 (Cytochrom_C_asm domain-containing protein); A0A453LU49 (Uncharacterized protein); A0A453MIA5 (Uncharacterized protein); A0A453MT23 (Protein kinase domain-containing protein); A0A453MX99 (DDE Tnp4 domain-containing protein); A0A453P2P4 (Uncharacterized protein); A0A453RHA3 (PPDK_N domain-containing protein); A0A453RUS9 (Uncharacterized protein)
Mixed, incl. Maltodextrin water dikinase, and Serine aminopeptidase, S33: A0A453FBD9 (Hydrolase_4 domain-containing protein); A0A453KXL8 (Cytochrom_C_asm domain-containing protein); A0A453LU49 (Uncharacterized protein); A0A453P2P4 (Uncharacterized protein); A0A453RHA3 (PPDK_N domain-containing protein); A0A453RUS9 (Uncharacterized protein)
Mitochondrial transcription initiation, and High mobility group protein HMGB, plant: A0A453BEZ3 (rRNA adenine N(6)-methyltransferase); A0A453HHX9 (Uncharacterized protein); A0A453KHP3 (DNA-directed RNA polymerase); A0A453LKH0 (HMG box domain-containing protein); A0A453T4D4 (DNA-directed RNA polymerase); A0A453TBV9 (HMG box domain-containing protein)
Mixed, incl. Maltodextrin water dikinase, and Longitudinal axis specification: A0A452Y519 (Protein kinase domain-containing protein); A0A452ZLR4 (PPDK_N domain-containing protein); A0A453B570 (Protein kinase domain-containing protein); A0A453FHI7 (Uncharacterized protein); A0A453MIA5 (Uncharacterized protein); A0A453MT23 (Protein kinase domain-containing protein); A0A453MX99 (DDE Tnp4 domain-containing protein)
Mixed, incl. Major facilitator superfamily, and Multicellular organismal iron ion homeostasis: A0A452YMX8 (Uncharacterized protein); A0A452YSP7 (MFS domain-containing protein); A0A452ZSN4 (Uncharacterized protein); A0A453ABC4 (Uncharacterized protein); A0A453BAR9 (ABC1 domain-containing protein); A0A453BB64 (Uncharacterized protein); A0A453BB96 (Uncharacterized protein); A0A453C2D2 (Uncharacterized protein); A0A453D5P1 (ABC1 domain-containing protein); A0A453EPK0 (MFS domain-containing protein); A0A453EPZ5 (MFS domain-containing protein); A0A453ERM3 (MFS domain-containing protein); A0A453ERM9 (Uncharacterized protein); A0A453EYK1 (Uncharacterized protein); A0A453FBW8 (Uncharacterized protein); A0A453G1D7 (Uncharacterized protein); A0A453HB98 (MFS domain-containing protein); A0A453HFZ5 (Uncharacterized protein); A0A453HII9 (MFS domain-containing protein); A0A453HQA5 (MFS domain-containing protein); A0A453HR69 (MFS domain-containing protein); A0A453IGJ1 (UDENN domain-containing protein); A0A453J3L1 (MFS domain-containing protein); A0A453JCF2 (Uncharacterized protein); A0A453JX78 (Protein kinase domain-containing protein); A0A453K7H5 (Uncharacterized protein); A0A453K7V0 (SAP domain-containing protein); A0A453K9L3 (MFS domain-containing protein); A0A453KBJ2 (MFS domain-containing protein); A0A453KC73 (MFS domain-containing protein); A0A453KHW7 (Protein kinase domain-containing protein); A0A453KQS5 (Protein kinase domain-containing protein); A0A453KWE2 (Uncharacterized protein); A0A453LB51 (ZnF_CDGSH domain-containing protein); A0A453LU66 (Uncharacterized protein); A0A453MAX8 (Protein kinase domain-containing protein); A0A453MHL2 (Protein kinase domain-containing protein); A0A453MIX0 (MFS domain-containing protein); A0A453MJ35 (MFS domain-containing protein); A0A453N180 (Uncharacterized protein); A0A453N2Z2 (Uncharacterized protein); A0A453P6Z7 (ELMO domain-containing protein); A0A453PC45 (Protein kinase domain-containing protein); A0A453PVB5 (Uncharacterized protein); A0A453Q3L5 (Uncharacterized protein); A0A453QGF8 (Protein kinase domain-containing protein); A0A453RWN3 (Uncharacterized protein); A0A453RZQ5 (BHLH domain-containing protein); A0A453SKC6 (Expansin)
Mixed, incl. Major facilitator superfamily, and Multicellular organismal iron ion homeostasis: A0A452YMX8 (Uncharacterized protein); A0A452YSP7 (MFS domain-containing protein); A0A452ZSN4 (Uncharacterized protein); A0A453ABC4 (Uncharacterized protein); A0A453BAR9 (ABC1 domain-containing protein); A0A453D5P1 (ABC1 domain-containing protein); A0A453EPK0 (MFS domain-containing protein); A0A453EPZ5 (MFS domain-containing protein); A0A453ERM3 (MFS domain-containing protein); A0A453ERM9 (Uncharacterized protein); A0A453EYK1 (Uncharacterized protein); A0A453FBW8 (Uncharacterized protein); A0A453HB98 (MFS domain-containing protein); A0A453HII9 (MFS domain-containing protein); A0A453HQA5 (MFS domain-containing protein); A0A453HR69 (MFS domain-containing protein); A0A453J3L1 (MFS domain-containing protein); A0A453JCF2 (Uncharacterized protein); A0A453JX78 (Protein kinase domain-containing protein); A0A453K7H5 (Uncharacterized protein); A0A453K7V0 (SAP domain-containing protein); A0A453KBJ2 (MFS domain-containing protein); A0A453KC73 (MFS domain-containing protein); A0A453KHW7 (Protein kinase domain-containing protein); A0A453KQS5 (Protein kinase domain-containing protein); A0A453KWE2 (Uncharacterized protein); A0A453LB51 (ZnF_CDGSH domain-containing protein); A0A453LU66 (Uncharacterized protein); A0A453MAX8 (Protein kinase domain-containing protein); A0A453MHL2 (Protein kinase domain-containing protein); A0A453MIX0 (MFS domain-containing protein); A0A453MJ35 (MFS domain-containing protein); A0A453N2Z2 (Uncharacterized protein); A0A453PC45 (Protein kinase domain-containing protein); A0A453PVB5 (Uncharacterized protein); A0A453Q3L5 (Uncharacterized protein); A0A453QGF8 (Protein kinase domain-containing protein); A0A453RWN3 (Uncharacterized protein); A0A453RZQ5 (BHLH domain-containing protein); A0A453SKC6 (Expansin)
Mixed, incl. Major facilitator superfamily, and ADCK2-like dom: A0A452YMX8 (Uncharacterized protein); A0A452YSP7 (MFS domain-containing protein); A0A453ABC4 (Uncharacterized protein); A0A453BAR9 (ABC1 domain-containing protein); A0A453D5P1 (ABC1 domain-containing protein); A0A453EPK0 (MFS domain-containing protein); A0A453EPZ5 (MFS domain-containing protein); A0A453ERM3 (MFS domain-containing protein); A0A453ERM9 (Uncharacterized protein); A0A453HB98 (MFS domain-containing protein); A0A453HII9 (MFS domain-containing protein); A0A453HQA5 (MFS domain-containing protein); A0A453HR69 (MFS domain-containing protein); A0A453J3L1 (MFS domain-containing protein); A0A453JX78 (Protein kinase domain-containing protein); A0A453K7H5 (Uncharacterized protein); A0A453K7V0 (SAP domain-containing protein); A0A453KBJ2 (MFS domain-containing protein); A0A453KC73 (MFS domain-containing protein); A0A453KHW7 (Protein kinase domain-containing protein); A0A453KQS5 (Protein kinase domain-containing protein); A0A453KWE2 (Uncharacterized protein); A0A453MAX8 (Protein kinase domain-containing protein); A0A453MHL2 (Protein kinase domain-containing protein); A0A453MIX0 (MFS domain-containing protein); A0A453MJ35 (MFS domain-containing protein); A0A453PC45 (Protein kinase domain-containing protein); A0A453PVB5 (Uncharacterized protein); A0A453QGF8 (Protein kinase domain-containing protein)
Mixed, incl. Major facilitator superfamily, and ADCK2-like dom: A0A452YMX8 (Uncharacterized protein); A0A452YSP7 (MFS domain-containing protein); A0A453ABC4 (Uncharacterized protein); A0A453BAR9 (ABC1 domain-containing protein); A0A453D5P1 (ABC1 domain-containing protein); A0A453EPK0 (MFS domain-containing protein); A0A453EPZ5 (MFS domain-containing protein); A0A453ERM3 (MFS domain-containing protein); A0A453ERM9 (Uncharacterized protein); A0A453HB98 (MFS domain-containing protein); A0A453HII9 (MFS domain-containing protein); A0A453HQA5 (MFS domain-containing protein); A0A453K7H5 (Uncharacterized protein); A0A453K7V0 (SAP domain-containing protein); A0A453KBJ2 (MFS domain-containing protein); A0A453KHW7 (Protein kinase domain-containing protein); A0A453KQS5 (Protein kinase domain-containing protein); A0A453MHL2 (Protein kinase domain-containing protein); A0A453MIX0 (MFS domain-containing protein); A0A453MJ35 (MFS domain-containing protein); A0A453PC45 (Protein kinase domain-containing protein); A0A453PVB5 (Uncharacterized protein); A0A453QGF8 (Protein kinase domain-containing protein)
ADCK2-like dom, and Folate biosynthesis: A0A453BAR9 (ABC1 domain-containing protein); A0A453D5P1 (ABC1 domain-containing protein); A0A453EPZ5 (MFS domain-containing protein); A0A453ERM3 (MFS domain-containing protein); A0A453ERM9 (Uncharacterized protein); A0A453HB98 (MFS domain-containing protein); A0A453HII9 (MFS domain-containing protein); A0A453HQA5 (MFS domain-containing protein); A0A453K7V0 (SAP domain-containing protein); A0A453KHW7 (Protein kinase domain-containing protein); A0A453KQS5 (Protein kinase domain-containing protein); A0A453MHL2 (Protein kinase domain-containing protein); A0A453MIX0 (MFS domain-containing protein); A0A453MJ35 (MFS domain-containing protein); A0A453PC45 (Protein kinase domain-containing protein); A0A453PVB5 (Uncharacterized protein); A0A453QGF8 (Protein kinase domain-containing protein)
Mixed, incl. ADCK2-like dom, and Major facilitator superfamily: A0A453BAR9 (ABC1 domain-containing protein); A0A453D5P1 (ABC1 domain-containing protein); A0A453EPZ5 (MFS domain-containing protein); A0A453ERM3 (MFS domain-containing protein); A0A453HII9 (MFS domain-containing protein); A0A453KHW7 (Protein kinase domain-containing protein); A0A453KQS5 (Protein kinase domain-containing protein); A0A453MHL2 (Protein kinase domain-containing protein); A0A453MIX0 (MFS domain-containing protein); A0A453PC45 (Protein kinase domain-containing protein); A0A453PVB5 (Uncharacterized protein); A0A453QGF8 (Protein kinase domain-containing protein)
Mixed, incl. ADCK2-like dom, and G-patch domain: A0A453BAR9 (ABC1 domain-containing protein); A0A453D5P1 (ABC1 domain-containing protein); A0A453KHW7 (Protein kinase domain-containing protein); A0A453KQS5 (Protein kinase domain-containing protein); A0A453PC45 (Protein kinase domain-containing protein); A0A453PVB5 (Uncharacterized protein); A0A453QGF8 (Protein kinase domain-containing protein)
